Teichoic acid biosynthesis - Shewanella baltica OS195
KEGG pathway sbn00552
Organism: Shewanella baltica OS195 (Prokaryotes > Bacteria > other Gammaproteobacteria > Shewanella)
Genes are placed on KEGG's reference pathway by orthology. The organism may not use every step.
Class: Metabolism > Glycan biosynthesis and metabolism

## Reactions
* di-trans,poly-cis-Undecaprenyl diphosphate => di-trans,poly-cis-Undecaprenyl phosphate. di-trans,poly-cis-Undecaprenyl diphosphate + H2O <=> di-trans,poly-cis-Undecaprenyl phosphate + Orthophosphate (R05627, EC 3.6.1.27). Catalysed by undecaprenyl-diphosphatase: Sbal195_1229; undecaprenyl-diphosphatase: Sbal195_0435.
